Organism: Mus musculus (translated from human by orthology)
Modification: phosphorylation
Evidence: text mining, prediction, high-throughput screens or automatic expansion of pathway diagrams; not curated as such by hand; the effect may be indirect

Proteins and sites reported downstream:
- Src: Tyr418 [REACH; PMID 27381080]; Tyr424 [REACH; PMID 27381080]

Upstream protein: Cdh5
Protein name: Cadherin-5